MapMan bin: Secondary metabolism > terpenoids > mevalonate pathway > mevalonate kinase
Species: Hordeum vulgare
Database: MapMan bin assignment (PLAZA 5.0)
Identifier: 9.1.1.4
Parent bin: Secondary metabolism > terpenoids > mevalonate pathway

Genes assigned to this bin (1):
- Horvu_MOREX_2H01G737600
